Organism: Secale cereale
Source: MapMan bin assignment (PLAZA 5.0)

Genes assigned to this bin (3):
- GWHGASIY023071
- GWHGASIY023475
- GWHGASIY023065

MapMan bin: Amino acid metabolism > degradation > aromatic amino acid > tyrosine > homogentisate dioxygenase
Identifier: 4.2.8.4.2
Parent bin: Amino acid metabolism > degradation > aromatic amino acid > tyrosine
